One subsystem of EMBL GEMs Psychroflexus salarius DSM 25661, a genome-scale metabolic model of Psychroflexus salarius DSM 25661: 53 reactions and 3 genes.
The model file names no subsystems; reactions are grouped by the subsystem or pathway that their identifiers have in BiGG, VMH, KEGG or MetaCyc, so a group may be only a fragment of its pathway.

reaction | equation | compartment | EC | gene rule | PMID
Acetoacetate transport via diffusion (extracellular to periplasm) | Acetoacetate [extracellular space] <=> Acetoacetate [periplasm] | several | - | - | -
Acetate transport via diffusion (extracellular to periplasm) | Acetate [extracellular space] <=> Acetate [periplasm] | several | - | WP_073192672.1 or WP_073192769.1 | -
D-alanyl-D-alanine (DalaDala) transport via diffusion (extracellular to periplasm) | D-Alanyl-D-alanine [extracellular space] <=> D-Alanyl-D-alanine [periplasm] | several | - | - | -
L-asparagine transport via diffusion (extracellular to periplasm) | L-Asparagine [extracellular space] <=> L-Asparagine [periplasm] | several | - | - | -
Arsenite transport via diffusion (extracellular to periplasm) | Arsenite [extracellular space] <=> Arsenite [periplasm] | several | - | - | -
Butyrate transport via diffusion (extracellular to periplasm) | Butyrate (n-C4:0) [extracellular space] <=> Butyrate (n-C4:0) [periplasm] | several | - | WP_073192672.1 or WP_073192769.1 | -
Calcium (Ca+2) transport via diffusion (extracellular to periplasm) | Calcium [extracellular space] <=> Calcium [periplasm] | several | 3.6.3.8 | WP_073192672.1 or WP_073192769.1 | -
Cadmium (Cd+2) transport via diffusion (extracellular to periplasm) | Cadmium [extracellular space] <=> Cadmium [periplasm] | several | - | WP_073192672.1 or WP_073192769.1 | -
Choline transport via diffusion (extracellular to periplasm) | Choline [extracellular space] <=> Choline [periplasm] | several | - | - | -
Chloride (Cl-1) transport via diffusion (extracellular to periplasm) | Chloride [extracellular space] <=> Chloride [periplasm] | several | - | WP_073192672.1 or WP_073192769.1 | -
CO2 transport via diffusion (extracellular to periplasm) | CO2 [extracellular space] <=> CO2 [periplasm] | several | - | WP_073192672.1 or WP_073192769.1 | -
Cobalt (Co+2) transport via diffusion (extracellular to periplasm) | Co2+ [extracellular space] <=> Co2+ [periplasm] | several | - | WP_073192672.1 or WP_073192769.1 | -
Copper (Cu+2) transport via diffusion (extracellular to periplasm) | Cu2+ [extracellular space] <=> Cu2+ [periplasm] | several | - | WP_073192672.1 or WP_073192769.1 | -
L-cysteine transport via diffusion (extracellular to periplasm) | L-Cysteine [extracellular space] <=> L-Cysteine [periplasm] | several | - | - | -
D-Alanine transport via diffusion (extracellular to periplasm) | D-Alanine [extracellular space] <=> D-Alanine [periplasm] | several | - | - | -
Ethanol transport via diffusion (extracellular to periplasm) | Ethanol [extracellular space] <=> Ethanol [periplasm] | several | - | WP_073192672.1 or WP_073192769.1 | -
Iron (II) transport via diffusion (extracellular to periplasm) | Fe2+ [extracellular space] <=> Fe2+ [periplasm] | several | - | WP_073192672.1 or WP_073192769.1 | -
Formate transport via diffusion (extracellular to periplasm) | Formate [extracellular space] <=> Formate [periplasm] | several | - | WP_073192672.1 or WP_073192769.1 | -
Glycero-3-phosphoethanolamine transport via diffusion (extracellular to periplasm) | Sn-Glycero-3-phosphoethanolamine [extracellular space] <=> Sn-Glycero-3-phosphoethanolamine [periplasm] | several | - | - | -
Glycerophoglycerol transport via diffusion (extracellular to periplasm) | Glycerophosphoglycerol [extracellular space] <=> Glycerophosphoglycerol [periplasm] | several | - | - | -
D-gluconate transport via diffusion (extracellular to periplasm) | D-Gluconate [extracellular space] <=> D-Gluconate [periplasm] | several | - | - | -
Glucose transport via diffusion (extracellular to periplasm) | D-Glucose [extracellular space] <=> D-Glucose [periplasm] | several | - | - | -
D-glucuronat transport via diffusion (extracellular to periplasm) | D-Glucuronate [extracellular space] <=> D-Glucuronate [periplasm] | several | - | WP_073192672.1 or WP_073192769.1 | -
L-glutamine transport via diffusion (extracellular to periplasm) | L-Glutamine [extracellular space] <=> L-Glutamine [periplasm] | several | - | - | -
Glycerol transport via diffusion (extracellular to periplasm) | Glycerol [extracellular space] <=> Glycerol [periplasm] | several | - | WP_073192672.1 or WP_073192769.1 | -
H2O transport via diffusion (extracellular to periplasm) | H2O [extracellular space] <=> H2O [periplasm] | several | - | WP_073192672.1 or WP_073192769.1 or WP_073193266.1 (can also be spontaneous) | -
Hydrogen transport via diffusion (extracellular to periplasm) | H2 [extracellular space] <=> H2 [periplasm] | several | - | WP_073192672.1 or WP_073192769.1 | -
Proton transport via diffusion (extracellular to periplasm) | H+ [extracellular space] <=> H+ [periplasm] | several | - | WP_073192672.1 or WP_073192769.1 | -
Hypoxanthine transport via diffusion (extracellular to periplasm) | Hypoxanthine [extracellular space] <=> Hypoxanthine [periplasm] | several | - | WP_073192672.1 or WP_073192769.1 | -
L-isoleucine transport via diffusion (extracellular to periplasm) | L-Isoleucine [extracellular space] <=> L-Isoleucine [periplasm] | several | - | WP_073192672.1 or WP_073192769.1 | -
Potassium transport via diffusion (extracellular to periplasm) | Potassium [extracellular space] <=> Potassium [periplasm] | several | - | WP_073192672.1 or WP_073192769.1 | -
L-alanyl-L-glutamate transport via diffusion (extracellular to periplasm) | L-alanine-L-glutamate [extracellular space] <=> L-alanine-L-glutamate [periplasm] | several | - | - | -
L-leucine transport via diffusion (extracellular to periplasm) | L-Leucine [extracellular space] <=> L-Leucine [periplasm] | several | - | WP_073192672.1 or WP_073192769.1 | -
L-lysine transport via diffusion (extracellular to periplasm) | L-Lysine [extracellular space] <=> L-Lysine [periplasm] | several | - | WP_073192672.1 or WP_073192769.1 | -
Methanol transport via diffusion (extracellular to periplasm) | Methanol [extracellular space] <=> Methanol [periplasm] | several | - | WP_073192672.1 or WP_073192769.1 | -
Magnesium (Mg+2) transport via diffusion (extracellular to periplasm) | Magnesium [extracellular space] <=> Magnesium [periplasm] | several | - | WP_073192672.1 or WP_073192769.1 | -
Manganese (Mn+2) transport via diffusion (extracellular to periplasm) | Mn2+ [extracellular space] <=> Mn2+ [periplasm] | several | - | WP_073192672.1 or WP_073192769.1 | -
Sodium transport via diffusion (extracellular to periplasm) | Sodium [extracellular space] <=> Sodium [periplasm] | several | - | WP_073192672.1 or WP_073192769.1 | -
Ammonia transport via diffusion (extracellular to periplasm) | Ammonium [extracellular space] <=> Ammonium [periplasm] | several | - | WP_073192672.1 or WP_073192769.1 (can also be spontaneous) | -
Nickel transport via diffusion (extracellular to periplasm) | Nickel [extracellular space] <=> Nickel [periplasm] | several | - | WP_073192672.1 or WP_073192769.1 | -
Nitrite transport via diffusion (extracellular to periplasm) | Nitrite [extracellular space] <=> Nitrite [periplasm] | several | - | WP_073192672.1 or WP_073192769.1 | -
Nitrate transport via diffusion (extracellular to periplasm) | Nitrate [extracellular space] <=> Nitrate [periplasm] | several | - | WP_073192672.1 or WP_073192769.1 | -
Phosphate transport via diffusion (extracellular to periplasm) | Phosphate [extracellular space] <=> Phosphate [periplasm] | several | - | WP_073192672.1 or WP_073192769.1 | -
Propanal transport via diffusion (extracellular to periplasm) | Propanal [extracellular space] <=> Propanal [periplasm] | several | - | - | -
Propionate transport via diffusion | Propionate (n-C3:0) [extracellular space] <=> Propionate (n-C3:0) [periplasm] | several | - | WP_073192672.1 or WP_073192769.1 | -
L-Prolinylglycine transport via diffusion (extracellular to periplasm) | L-Prolinylglycine [extracellular space] <=> L-Prolinylglycine [periplasm] | several | - | - | -
L-proline transport via diffusion (extracellular to periplasm) | L-Proline [extracellular space] <=> L-Proline [periplasm] | several | - | - | -
Pyruvate transport via diffusion (extracellular to periplasm) | Pyruvate [extracellular space] <=> Pyruvate [periplasm] | several | - | WP_073192672.1 or WP_073192769.1 | -
Sulfate transport via diffusion (extracellular to periplasm) | Sulfate [extracellular space] <=> Sulfate [periplasm] | several | - | WP_073192672.1 or WP_073192769.1 | -
D-tartrate transport via diffusion (extracellular to periplasm) | D-tartrate [extracellular space] <=> D-tartrate [periplasm] | several | - | - | -
L-valine transport via diffusion (extracellular to periplasm) | L-Valine [extracellular space] <=> L-Valine [periplasm] | several | - | WP_073192672.1 or WP_073192769.1 | -
D-xylose transport via diffusion (extracellular to periplasm) | D-Xylose [extracellular space] <=> D-Xylose [periplasm] | several | - | - | -
Zinc (Zn+2) transport via diffusion (extracellular to periplasm) | Zinc [extracellular space] <=> Zinc [periplasm] | several | - | WP_073192672.1 or WP_073192769.1 | -

Genes: WP_073192672.1, WP_073192769.1, WP_073193266.1

Subsystem: Transport, Outer Membrane Porin